# Nucleotide metabolism > pyrimidines > catabolism > pseudouridine catabolic pathway > pseudouridine kinase (PUKI)

Organism: Sequoiadendron giganteum
Source: MapMan bin assignment (PLAZA 5.0)

Genes assigned to this bin (1):
- SEGI_31956

Identifier: 6.2.4.7.1
Parent bin: Nucleotide metabolism > pyrimidines > catabolism > pseudouridine catabolic pathway
